Pathway: Starch and sucrose metabolism - Streptomyces clavuligerus
KEGG pathway sclf00500
Organism: Streptomyces clavuligerus (Prokaryotes > Bacteria > Actinomycetota > Streptomyces)
The steps and any description are KEGG's general ones. This genome's genes are matched to them by orthology.
Class: Metabolism > Carbohydrate metabolism

## Trehalose biosynthesis, D-glucose-1P => trehalose (module M00565, partly present)
(1) D-Glucose 1-phosphate => ADP-glucose. Reaction R00948. No gene is listed for this step.
(2) ADP-glucose => Amylose. Reaction R02421. No gene is listed for this step.
(3) Amylose <=> Starch (R02110, EC 2.4.1.18). Catalysed by 1,4-alpha-glucan branching enzyme: BB341_07120.
(4) Starch => Maltodextrin. Starch + n H2O <=> (n+1) Maltodextrin (R11261, EC 3.2.1.68). Catalysed by isoamylase: BB341_04530.
(5) Maltodextrin <=> 1-alpha-D-[(1->4)-alpha-D-Glucosyl](n-1)-alpha-D-glucopyranoside (R01824, EC 5.4.99.15). Catalysed by (1->4)-alpha-D-glucan 1-alpha-D-glucosylmutase: BB341_04535.
(6) 1-alpha-D-[(1->4)-alpha-D-Glucosyl](n-1)-alpha-D-glucopyranoside => alpha,alpha-Trehalose. 1-alpha-D-[(1->4)-alpha-D-Glucosyl](n-1)-alpha-D-glucopyranoside + H2O <=> alpha,alpha-Trehalose + Maltodextrin (R11256, EC 3.2.1.141). Catalysed by maltooligosyltrehalose trehalohydrolase: BB341_04565.

## Further reactions
- D-Glucose 1-phosphate => UDP-glucose. UTP + D-Glucose 1-phosphate <=> Diphosphate + UDP-glucose (R00289, EC 2.7.7.9). Catalysed by UTP--glucose-1-phosphate uridylyltransferase: BB341_16805.
- Starch => D-Glucose 1-phosphate. Starch + Orthophosphate <=> Amylose + D-Glucose 1-phosphate (R02111, EC 2.4.1.1). Catalysed by glycogen phosphorylase: BB341_07100; 4-alpha-glucanotransferase: BB341_19205.
- D-Glucose 1-phosphate => CDP-glucose. CTP + D-Glucose 1-phosphate <=> Diphosphate + CDP-glucose (R00956, EC 2.7.7.33). Catalysed by glucose-1-phosphate cytidylyltransferase: BB341_00295.
- D-Glucose => D-Glucose 6-phosphate. ATP + D-Glucose <=> ADP + D-Glucose 6-phosphate (R00299, EC 2.7.1.2). Catalysed by glucokinase: BB341_26330, BB341_21410, BB341_03860, BB341_12315.
- D-Glucose 6-phosphate <=> D-Fructose 6-phosphate (R00771, EC 5.3.1.9). Catalysed by glucose-6-phosphate isomerase: BB341_22345.
- UDP-glucose + D-Glucose 6-phosphate => alpha,alpha'-Trehalose 6-phosphate. UDP-glucose + alpha-D-Glucose 6-phosphate <=> UDP + alpha,alpha'-Trehalose 6-phosphate (R02737, EC 2.4.1.15). Catalysed by trehalose 6-phosphate synthase: BB341_12340.
- alpha,alpha'-Trehalose 6-phosphate => alpha,alpha-Trehalose. alpha,alpha'-Trehalose 6-phosphate + H2O <=> alpha,alpha-Trehalose + Orthophosphate (R02778, EC 3.1.3.12). Catalysed by trehalose 6-phosphate phosphatase: BB341_12335.
- alpha,alpha-Trehalose => alpha,alpha'-Trehalose 6-phosphate. alpha,alpha-Trehalose + Protein N(pi)-phospho-L-histidine <=> alpha,alpha'-Trehalose 6-phosphate + Protein histidine (R02780, EC 2.7.1.201). Catalysed by sugar PTS system EIIA component: BB341_24790.
- D-Glucose 1-phosphate + ADP-glucose => alpha-Maltose 1-phosphate. ADP-glucose + D-Glucose 1-phosphate <=> ADP + alpha-Maltose 1-phosphate (R11530, EC 2.4.1.342). Catalysed by alpha-maltose-1-phosphate synthase: BB341_01890.
- alpha-Maltose 1-phosphate => Amylose. alpha-Maltose 1-phosphate + Amylose(n) <=> Orthophosphate + Amylose(n+2) (R09994, EC 2.4.99.16). Catalysed by starch synthase (maltosyl-transferring): BB341_07105.
- Cellobiose => D-Glucose. Cellobiose + H2O <=> 2 D-Glucose (R00306, EC 3.2.1.21). Catalysed by beta-glucosidase: BB341_04560.
- 6-Phospho-beta-D-glucosyl-(1,4)-D-glucose => D-Glucose 6-phosphate + D-Glucose. 6-Phospho-beta-D-glucosyl-(1,4)-D-glucose + H2O <=> D-Glucose + D-Glucose 6-phosphate (R00839, EC 3.2.1.86). Catalysed by 6-phospho-beta-glucosidase: BB341_19160, BB341_26525.
- Cellulose => Cellodextrin. Cellulose + H2O <=> Cellulose + Cellodextrin (R11307, EC 3.2.1.4). Catalysed by endoglucanase: BB341_18385, BB341_00650.
- Cellodextrin => Cellobiose + D-Glucose. Cellodextrin + (n-2) H2O <=> (n-2) D-Glucose + Cellobiose (R02887, EC 3.2.1.21). Catalysed by beta-glucosidase: BB341_04560.
- Cellodextrin <=> Cellobiose (R11308, EC 3.2.1.4). Catalysed by endoglucanase: BB341_18385, BB341_00650.
- Starch <=> Dextrin + Maltose (R02112, EC 3.2.1.1). Catalysed by alpha-amylase: BB341_20925; maltose alpha-D-glucosyltransferase / alpha-amylase: BB341_07110.
- Maltose => D-Glucose. Maltose + H2O <=> 2 D-Glucose (R00028, EC 3.2.1.20). Catalysed by alpha-glucosidase: BB341_06615, BB341_24770, BB341_20905.
- Maltose <=> alpha,alpha-Trehalose (R01557, EC 5.4.99.16). Catalysed by maltose alpha-D-glucosyltransferase / alpha-amylase: BB341_07110.
- Maltose => Maltose 6'-phosphate. Protein N(pi)-phospho-L-histidine + Maltose <=> Protein histidine + Maltose 6'-phosphate (R04111, EC 2.7.1.208). Catalysed by sugar PTS system EIIA component: BB341_24790.
- Maltose => D-Glucose + Amylose. Amylose + n D-Glucose <=> n Maltose (R05196, EC 2.4.1.25). Catalysed by 4-alpha-glucanotransferase: BB341_19205.
- Maltose => alpha-Maltose 1-phosphate. ATP + Maltose <=> ADP + alpha-Maltose 1-phosphate (R09945, EC 2.7.1.175). Catalysed by maltokinase: BB341_07115.
- Maltodextrin => Maltose. Maltodextrin + H2O <=> Maltose (R11262, EC 3.2.1.1). Catalysed by alpha-amylase: BB341_20925; maltose alpha-D-glucosyltransferase / alpha-amylase: BB341_07110.
- Sucrose => D-Glucose + D-Fructose. Sucrose + H2O <=> D-Fructose + D-Glucose (R00801, EC 3.2.1.20). Catalysed by alpha-glucosidase: BB341_06615, BB341_24770, BB341_20905.
- D-Fructose => D-Fructose 6-phosphate. ATP + D-Fructose <=> ADP + D-Fructose 6-phosphate (R00760, EC 2.7.1.4). Catalysed by fructokinase: BB341_22270.
- Sucrose => Sucrose 6-phosphate. Sucrose + Protein N(pi)-phospho-L-histidine <=> Sucrose 6-phosphate + Protein histidine (R00811, EC 2.7.1.211). Catalysed by sucrose PTS system EIIBCA or EIIBC component: BB341_12225.
- beta-D-Glucoside => D-Glucose. beta-D-Glucoside + H2O <=> D-Glucose + ROH (R03527, EC 3.2.1.21). Catalysed by beta-glucosidase: BB341_04560.
